Pyrimidine degradation in Anaerotruncus colihominis VE303-02

Genome GCF_023008305.1 (Clostridia); 5 of 7 orthologous groups present.

- PncA, Ureidoacrylate amidohydrolase (COG1335; EC 3.5.1.110): K5I23_RS12065 (WP_006876330.1, 175 aa), K5I23_RS15500 (WP_006875307.1, 200 aa), K5I23_RS15505 (WP_006875306.1, 329 aa)
  (1) (Z)-3-ureidoacrylate + H2O + H(+) = (Z)-3-aminoacrylate + NH4(+) + CO2. (2) (Z)-2-methylureidoacrylate + H2O + H(+) = (Z)-2-methylaminoacrylate + NH4(+) + CO2
- RidA, Enamine deaminase RidA (COG0251; EC 3.5.99.10): K5I23_RS05555 (WP_024731177.1, 126 aa), K5I23_RS12185 (WP_006876305.1, 125 aa)
  (1) 2-iminobutanoate + H2O = 2-oxobutanoate + NH4(+). (2) 2-iminopropanoate + H2O = pyruvate + NH4(+)
- NfnB, Malonic semialdehyde reductase (COG0778; EC 1.1.1.298): K5I23_RS14005 (WP_024730208.1, 174 aa)
  3-hydroxypropanoate + NADP(+) = 3-oxopropanoate + NADPH + H(+)
- RutF, NADH-flavin reductase (COG1853; EC 1.5.1.42): K5I23_RS04835 (WP_024731096.1, 194 aa), K5I23_RS07650 (WP_006873333.1, 165 aa), K5I23_RS09040 (WP_006876599.1, 207 aa)
  FMNH2 + NAD(+) = FMN + NADH + 2 H(+)
- UraA, Xanthine/uracil permease (COG2233): K5I23_RS02930 (WP_024730860.1, 440 aa), K5I23_RS06765 (WP_006873192.1, 459 aa), K5I23_RS07465 (WP_243270618.1, 414 aa), K5I23_RS13820 (WP_006874805.1, 445 aa)
Not found in this genome: SsuD (COG2141), YdfG (COG4221)
